A KEGG organism pathway
Organism: Costertonia aggregata (Prokaryotes > Bacteria > Bacteroidota > Costertonia)
Projected from a reference pathway through KEGG orthologs, so not all of it need apply to this organism.

Reaction sequence 1:
Step 1: D-Fructose 6-phosphate <=> D-Mannose 6-phosphate. D-Mannose 6-phosphate <=> D-Fructose 6-phosphate (R00772, EC 5.3.1.8). Catalysed by mannose-6-phosphate isomerase: HYG79_02290.
Step 2: D-Mannose 6-phosphate <=> D-Mannose 1-phosphate (R01818, EC 5.4.2.8). Catalysed by phosphomannomutase: glmM (HYG79_17095).
Step 3: D-Mannose 1-phosphate => GDP-mannose. GTP + D-Mannose 1-phosphate <=> Diphosphate + GDP-mannose (R00885, EC 2.7.7.13). Catalysed by mannose-1-phosphate guanylyltransferase: HYG79_11720.

Reaction sequence 2:
Step 1: GDP-mannose => GDP-4-dehydro-6-deoxy-D-mannose. GDP-mannose <=> GDP-4-dehydro-6-deoxy-D-mannose + H2O (R00888, EC 4.2.1.47). Catalysed by GDPmannose 4,6-dehydratase: gmd (HYG79_04190).
Step 2: GDP-4-dehydro-6-deoxy-D-mannose => GDP-L-fucose. GDP-L-fucose + NADP+ <=> GDP-4-dehydro-6-deoxy-D-mannose + NADPH + H+ (R05692, EC 1.1.1.271). Catalysed by GDP-L-fucose synthase: HYG79_04185.

Further reactions:
- D-Fructose => D-Fructose 6-phosphate. ATP + D-Fructose <=> ADP + D-Fructose 6-phosphate (R00760, EC 2.7.1.4). Catalysed by fructokinase: HYG79_09205.
- D-Fructose 6-phosphate => D-Fructose 1,6-bisphosphate. ATP + D-Fructose 6-phosphate <=> ADP + D-Fructose 1,6-bisphosphate (R00756, EC 2.7.1.11). Catalysed by 6-phosphofructokinase 1: pfkA (HYG79_15340).
- D-Fructose 1,6-bisphosphate => D-Fructose 6-phosphate. D-Fructose 1,6-bisphosphate + H2O <=> D-Fructose 6-phosphate + Orthophosphate (R00762, EC 3.1.3.11). Catalysed by fructose-1,6-bisphosphatase I: fbp (HYG79_05720).
- D-Fructose 1,6-bisphosphate <=> D-Glyceraldehyde 3-phosphate. D-Fructose 1,6-bisphosphate <=> Glycerone phosphate + D-Glyceraldehyde 3-phosphate (R01068, EC 4.1.2.13). Catalysed by fructose-bisphosphate aldolase, class II: fbaA (HYG79_03015).
- D-Glyceraldehyde 3-phosphate <=> Glycerone phosphate (R01015, EC 5.3.1.1). Catalysed by triosephosphate isomerase (TIM): HYG79_12905.
- D-Fructose 1-phosphate <=> Glycerone phosphate + D-Glyceraldehyde (R02568, EC 4.1.2.13). Catalysed by fructose-bisphosphate aldolase, class II: fbaA.
- 1,4-beta-D-Mannan => D-Mannose. 1,4-beta-D-Mannan + (n-1) H2O <=> n D-Mannose (R01332, EC 3.2.1.78). Catalysed by mannan endo-1,4-beta-mannosidase: HYG79_01190.
- Fructan => D-Fructose. Fructan(n+1) + H2O <=> D-Fructose + Fructan(n) (R00879, EC 3.2.1.80). Catalysed by fructan beta-fructosidase: HYG79_10640.
- L-Rhamnose <=> L-Rhamnulose (R02437, EC 5.3.1.14). Catalysed by L-rhamnose isomerase / sugar isomerase: HYG79_04510.
- alpha-D-Glucose <=> D-Fructose (R00878, EC 5.3.1.5). Catalysed by xylose isomerase: xylA (HYG79_10385).
- D-Allose 6-phosphate <=> D-Allulose 6-phosphate (R09030, EC 5.3.1.6). Catalysed by ribose 5-phosphate isomerase B: HYG79_07970.

The pathway described above: Fructose and mannose metabolism - Costertonia aggregata
KEGG pathway cagg00051
Class: Metabolism > Carbohydrate metabolism

Modules complete in this genome:
- GDP-L-Fuc biosynthesis, GDP-Man => GDP-L-Fuc (M01016)
- GDP-Man biosynthesis, Fru-6P => GDP-Man (M01000)
